Methylglyoxal degradation in Halopseudomonas xinjiangensis

Class: Secondary metabolite metabolism. Proteins placed by automatic annotation (unreviewed entries).

Sub-pathway: (R)-lactate from methylglyoxal
Step 1 of 2: lactoylglutathione lyase (EC 4.4.1.5). Genes: SAMN05216421_0814 (A0A1H1P1Q2), SAMN05216421_2787 (A0A1H1X881)
  (R)-S-lactoylglutathione = methylglyoxal + glutathione [RHEA:19069]
Step 2 of 2: hydroxyacylglutathione hydrolase (EC 3.1.2.6). Genes: gloB (SAMN05216421_1456, A0A1H1RWK0)
  an S-(2-hydroxyacyl)glutathione + H2O = a 2-hydroxy carboxylate + glutathione + H(+) [RHEA:21864]
